Organism: Trochodendron aralioides
Source: MapMan bin assignment (PLAZA 5.0)

Genes assigned to this bin (3):
- TAR623G0252
- TAR625G0636
- TAR369G0133

MapMan bin: Nucleotide metabolism > pyrimidines > catabolism > alanine aminotransferase (PYD4)
Identifier: 6.2.4.6
Parent bin: Nucleotide metabolism > pyrimidines > catabolism
